MapMan bin: Protein modification > targeting peptide maturation > mitochondrion > MPP mitochondrial signal peptidase heterodimer
Species: Saccharum spontaneum
Database: MapMan bin assignment (PLAZA 5.0)
Identifier: 18.11.2.2
Parent bin: Protein modification > targeting peptide maturation > mitochondrion
Child terms with annotated genes: Protein modification > targeting peptide maturation > mitochondrion > MPP mitochondrial signal peptidase heterodimer > subunit alpha (7); Protein modification > targeting peptide maturation > mitochondrion > MPP mitochondrial signal peptidase heterodimer > subunit beta (6)

Protein modification > targeting peptide maturation > mitochondrion > MPP mitochondrial signal peptidase heterodimer > subunit alpha (7):
Sspon.03G0022830-2B Sspon.03G0022790-1A Sspon.07G0003890-2B Sspon.07G0003890-3D Sspon.07G0003890-1A Sspon.03G0022790-2B Sspon.03G0022790-3C

Protein modification > targeting peptide maturation > mitochondrion > MPP mitochondrial signal peptidase heterodimer > subunit beta (6):
Sspon.03G0031500-2D, Sspon.01G0006110-2P, Sspon.01G0006110-3D, Sspon.01G0006110-1P, Sspon.01G0006110-1A, Sspon.03G0031500-1B
